Organism: Anaeromyxobacter dehalogenans 2CP-1. Proteins placed by automatic annotation (unreviewed entries).

Sub-pathway: heme O from protoheme
Step 1 of 1: heme o synthase (EC 2.5.1.141). Genes: ctaB (A2cp1_0952, B8JEH7)
  heme b + (2E,6E)-farnesyl diphosphate + H2O = Fe(II)-heme o + diphosphate [RHEA:28070]

Pathway: heme O biosynthesis (porphyrin-containing compound metabolism) in Anaeromyxobacter dehalogenans 2CP-1.
